Organism: Oryza sativa Japonica Group
Source: MapMan bin assignment (MapMan store resource 541)

Genes assigned to this bin (18):
LOC107275259, LOC107275938, LOC107276688, LOC4324079, LOC4325600, LOC4327115, LOC4331454, LOC4332446, LOC4332743, LOC4337023, LOC4337896, LOC4338290, LOC4338398, LOC4338399, LOC4338403, LOC4340933, LOC4342396, LOC9268893

MapMan bin: Protein modification > phosphorylation > TKL protein kinase superfamily > protein kinase (CrlRLK1)
Identifier: 18.4.1.16
Parent bin: Protein modification > phosphorylation > TKL protein kinase superfamily
